# Retrograde endocannabinoid signaling - Trichechus manatus latirostris (Florida manatee)
KEGG pathway tmu04723
Organism: Trichechus manatus latirostris (Florida manatee) (Eukaryotes > Animals > Mammals > other Eutheria)
Genes are placed on KEGG's reference pathway by orthology. The organism may not use every step.
Class: Organismal Systems > Nervous system

Endogenous cannabinoids (endocannabinoids) serve as retrograde messengers at synapses in various regions of the brain. The family of endocannabinoids includes at least five derivatives of arachidonic acid; the two best characterized are arachydonoyl ethanolamide (anandamide, AEA) and 2-arachydonoil glycerol (2AG). They are released from postsynaptic neurons upon postsynaptic depolarization and/or receptor activation. The released endocannabinoids then activate the CB1 receptors (CB1R) at presynaptic terminals and suppress the release of inhibitory transmitter GABA (depolarization-induced suppression of inhibition, DSI) or excitatory transmitter glutamate (depolarization-induced suppression of excitation, DSE) by inhibiting Ca2+ channels. Besides the well-known expression of the CB1R in the plasma membrane, this receptor is also present in mitochondrial membranes, where it reduces the mitochondrial respiration and contributes to DSI. Whereas DSI and DSE result in short-term synaptic plasticity, endocannabinoids also mediate long-term synaptic changes (eCB-LTD). Persistent activation of CB1 receptors over a period of minutes triggers eCB-LTD by a RIM1alpha-dependent mechanism.

## Interactions and regulation (reference wiring, genes placed by orthology)
- Key: -> activation, -| inhibition, => induced expression, =| repressed expression, --- binding, -+- dissociation, ..> indirect effect, -/- lost interaction, ... state change.
- L-Glutamate -> GRIA1 group (GRIA1, GRIA2, GRIA3, GRIA4); GRM1/GRM5
- GRM1/GRM5 -> 101347192 [GNAQ]
- 101347192 [GNAQ] -> PLCB3 group (PLCB3, PLCB2, PLCB1, PLCB4)
- PLCB3 group -> Diacylglycerol
- Diacylglycerol -> PRKCA/PRKCB/PRKCG
- D-myo-Inositol 1,4,5-trisphosphate -> ITPR1/ITPR2/ITPR3
- Calcium cation -> PRKCA/PRKCB/PRKCG
- 2-Arachidonoylglycerol -> CNR1
- CNR1 -> GNAI2 group (GNAI2, GNAI1, GNAI3, GNAO1, GNB1, GNB2, GNB3, GNB4, GNB5, GNG2, GNG3, GNG4, GNG5, GNG7, GNG8, GNG10, GNG11, GNG12, GNG14, GNG13, GNGT1, GNGT2)
- GNAI2 group -> KCNJ3 group (KCNJ3, KCNJ6, KCNJ9, KCNJ5); MAPK3 group (MAPK3, MAPK1, MAPK8, MAPK10, MAPK9, MAPK11, MAPK12, MAPK14, MAPK13)
- GNAI2 group -| CACNA1A/CACNA1B; ADCY1 group (ADCY1, ADCY2, ADCY3, ADCY4, ADCY5, ADCY6, ADCY7, ADCY8, ADCY9)
- Anandamide -> CNR1
- ADCY1 group -> 3',5'-Cyclic AMP
- 3',5'-Cyclic AMP -> PRKACB/PRKACA
- 2-Arachidonoylglycerol is linked to CNR1 (relation type not given)
- CNR1 is linked to GNAI2 group (relation type not given)
- GNAI2 group is linked to ADCY1 group (relation type not given)
- ADCY1 group is linked to 3',5'-Cyclic AMP (relation type not given)
- 3',5'-Cyclic AMP is linked to PRKACB/PRKACA (relation type not given)
- PRKACB/PRKACA -| NDUFV1 group (NDUFV1, NDUFV2, NDUFV3, NDUFA1, NDUFA2, NDUFA3, COXFA4L2, COXFA4, NDUFA5, NDUFA7, NDUFA8, NDUFA9, NDUFA10, NDUFAB1, NDUFA11, NDUFA12, NDUFA13, NDUFB1, NDUFB2, NDUFB3, NDUFB4, NDUFB5, NDUFB6, NDUFB7, NDUFB8, NDUFB9, NDUFB10, NDUFB11, NDUFS1, NDUFS2, NDUFS3, NDUFS4, NDUFS5, NDUFS6, NDUFS7, NDUFS8, NDUFC1, NDUFC2, 111821539 [NDUFA1])
- Anandamide is linked to CNR1 (relation type not given)

## Genes
- MGLL (101348554): monoglyceride lipase isoform X2 [K01054; EC 3.1.1.23]
- PRKCA (101348250): protein kinase C alpha type isoform X2 [K02677; EC 2.7.11.13]
- NDUFS1 (101354085): NADH-ubiquinone oxidoreductase 75 kDa subunit, mitochondrial isoform X1 [K03934; EC 7.1.1.2]
- NDUFS2 (101348326): NADH dehydrogenase [ubiquinone] iron-sulfur protein 2, mitochondrial [K03935; EC 7.1.1.2]
- NDUFS3 (101355560): NADH dehydrogenase [ubiquinone] iron-sulfur protein 3, mitochondrial [K03936; EC 7.1.1.2]
- NDUFS4 (101349133): NADH dehydrogenase [ubiquinone] iron-sulfur protein 4, mitochondrial [K03937]
- NDUFS5 (101357778): NADH dehydrogenase [ubiquinone] iron-sulfur protein 5 [K03938]
- NDUFS6 (101340730): NADH dehydrogenase [ubiquinone] iron-sulfur protein 6, mitochondrial [K03939]
- NDUFS7 (101347171): NADH dehydrogenase [ubiquinone] iron-sulfur protein 7, mitochondrial [K03940; EC 7.1.1.2]
- NDUFS8 (101341003): NADH dehydrogenase [ubiquinone] iron-sulfur protein 8, mitochondrial [K03941; EC 7.1.1.2]
- NDUFV1 (101342189): NADH dehydrogenase [ubiquinone] flavoprotein 1, mitochondrial isoform X1 [K03942; EC 7.1.1.2]
- NDUFV2 (101344328): NADH dehydrogenase [ubiquinone] flavoprotein 2, mitochondrial isoform X2 [K03943; EC 7.1.1.2]
- NDUFV3 (101352739): NADH dehydrogenase [ubiquinone] flavoprotein 3, mitochondrial isoform X2 [K03944]
- NDUFA1 (111821167): NADH dehydrogenase [ubiquinone] 1 alpha subcomplex subunit 1 [K03945]
- 111821539: NADH dehydrogenase [ubiquinone] 1 alpha subcomplex subunit 1-like [K03945]
- NDUFA2 (101347434): NADH dehydrogenase [ubiquinone] 1 alpha subcomplex subunit 2 [K03946]
- NDUFA3 (101356399): NADH dehydrogenase [ubiquinone] 1 alpha subcomplex subunit 3 [K03947]
- COXFA4L2 (101341663): NADH dehydrogenase [ubiquinone] 1 alpha subcomplex subunit 4-like 2 [K03948]
- COXFA4 (101356177): cytochrome c oxidase subunit NDUFA4 [K03948]
- NDUFA5 (101362071): NADH dehydrogenase [ubiquinone] 1 alpha subcomplex subunit 5 [K03949]
- NDUFA7 (101342417): NADH dehydrogenase [ubiquinone] 1 alpha subcomplex subunit 7 [K03951]
- NDUFA8 (101351585): NADH dehydrogenase [ubiquinone] 1 alpha subcomplex subunit 8 [K03952]
- NDUFA9 (101352289): NADH dehydrogenase [ubiquinone] 1 alpha subcomplex subunit 9, mitochondrial [K03953]
- NDUFA10 (101347207): NADH dehydrogenase [ubiquinone] 1 alpha subcomplex subunit 10, mitochondrial [K03954]
- NDUFAB1 (101355425): acyl carrier protein, mitochondrial [K03955]
- NDUFA11 (101353746): NADH dehydrogenase [ubiquinone] 1 alpha subcomplex subunit 11 [K03956]
- NDUFB1 (101361940): NADH dehydrogenase [ubiquinone] 1 beta subcomplex subunit 1 [K03957]
- NDUFB2 (101345814): NADH dehydrogenase [ubiquinone] 1 beta subcomplex subunit 2, mitochondrial [K03958]
- NDUFB3 (101343512): NADH dehydrogenase [ubiquinone] 1 beta subcomplex subunit 3 [K03959]
- NDUFB4 (101348161): NADH dehydrogenase [ubiquinone] 1 beta subcomplex subunit 4 [K03960]
- NDUFB5 (101347019): NADH dehydrogenase [ubiquinone] 1 beta subcomplex subunit 5, mitochondrial [K03961]
- NDUFB6 (101361585): NADH dehydrogenase [ubiquinone] 1 beta subcomplex subunit 6 [K03962]
- NDUFB7 (101350430): NADH dehydrogenase [ubiquinone] 1 beta subcomplex subunit 7 [K03963]
- NDUFB8 (101342802): NADH dehydrogenase [ubiquinone] 1 beta subcomplex subunit 8, mitochondrial [K03964]
- NDUFB9 (101348157): NADH dehydrogenase [ubiquinone] 1 beta subcomplex subunit 9 [K03965]
- NDUFB10 (101356612): NADH dehydrogenase [ubiquinone] 1 beta subcomplex subunit 10 [K03966]
- NDUFC1 (101346167): NADH dehydrogenase [ubiquinone] 1 subunit C1, mitochondrial [K03967]
- NDUFC2 (101345302): NADH dehydrogenase [ubiquinone] 1 subunit C2 [K03968]
- CNR1 (101348138): cannabinoid receptor 1 isoform X1 [K04277]
- CACNA1A (101341628): voltage-dependent P/Q-type calcium channel subunit alpha-1A [K04344]
- PRKACB (101342638): cAMP-dependent protein kinase catalytic subunit beta isoform X1 [K04345; EC 2.7.11.11]
- PRKACA (101348995): cAMP-dependent protein kinase catalytic subunit alpha [K04345; EC 2.7.11.11]
- GNG12 (101351188): guanine nucleotide-binding protein G(I)/G(S)/G(O) subunit gamma-12 [K04347]
- GNG14 (111819060): putative guanine nucleotide-binding protein G(I)/G(S)/G(O) subunit gamma-14 [K04347]
- MAPK3 (101340589): mitogen-activated protein kinase 1/3 [K04371; EC 2.7.11.24]
- MAPK1 (101358526): mitogen-activated protein kinase 1/3 [K04371; EC 2.7.11.24]
- MAPK8 (101343546): mitogen-activated protein kinase 8/9/10 (c-Jun N-terminal kinase) [K04440; EC 2.7.11.24]
- MAPK10 (101351734): mitogen-activated protein kinase 8/9/10 (c-Jun N-terminal kinase) [K04440; EC 2.7.11.24]
- MAPK9 (101351967): mitogen-activated protein kinase 8/9/10 (c-Jun N-terminal kinase) [K04440; EC 2.7.11.24]
- MAPK11 (101347350): p38 MAP kinase [K04441; EC 2.7.11.24]
- MAPK12 (101352466): p38 MAP kinase [K04441; EC 2.7.11.24]
- MAPK14 (101361614): p38 MAP kinase [K04441; EC 2.7.11.24]
- MAPK13 (101361872): p38 MAP kinase [K04441; EC 2.7.11.24]
- GNAO1 (101357613): guanine nucleotide-binding protein G(o) subunit alpha isoform X1 [K04534]
- GNB1 (101350742): guanine nucleotide-binding protein G(I)/G(S)/G(T) subunit beta-1 [K04536]
- GNB2 (101345319): guanine nucleotide-binding protein G(I)/G(S)/G(T) subunit beta-2 [K04537]
- GNB4 (101348280): guanine nucleotide-binding protein subunit beta-4 [K04538]
- GNB5 (101341327): guanine nucleotide-binding protein subunit beta-5 [K04539]
- GNG3 (101342107): guanine nucleotide-binding protein G(I)/G(S)/G(O) subunit gamma-3 [K04540]
- GNG4 (101357541): guanine nucleotide-binding protein G(I)/G(S)/G(O) subunit gamma-4 [K04541]
- GNG5 (101345326): guanine nucleotide-binding protein G(I)/G(S)/G(O) subunit gamma-5 [K04542]
- GNG7 (101347845): guanine nucleotide-binding protein G(I)/G(S)/G(O) subunit gamma-7 isoform X2 [K04543]
- GNG8 (111821467): guanine nucleotide-binding protein G(I)/G(S)/G(O) subunit gamma-8 [K04544]
- GNG10 (111819711): guanine nucleotide-binding protein G(I)/G(S)/G(O) subunit gamma-10 [K04545]
- GNG11 (101341777): guanine nucleotide-binding protein G(I)/G(S)/G(O) subunit gamma-11 [K04546]
- GNG13 (101351136): guanine nucleotide-binding protein G(I)/G(S)/G(O) subunit gamma-13 [K04547]
- GNGT1 (101342034): guanine nucleotide-binding protein G(T) subunit gamma-T1 [K04548]
- GNGT2 (101360148): guanine nucleotide-binding protein G(I)/G(S)/G(O) subunit gamma-T2 [K04549]
- GRM1 (101357087): metabotropic glutamate receptor 1 isoform X1 [K04603]
- GRM5 (101340926): metabotropic glutamate receptor 5 [K04604]
- GNAI2 (101341952): guanine nucleotide-binding protein G(i) subunit alpha-2 isoform X1 [K04630]
- GNAI1 (101343271): guanine nucleotide-binding protein G(i) subunit alpha-1 [K04630]
- GNAI3 (101346092): guanine nucleotide-binding protein G(k) subunit alpha [K04630]
- 101347192: guanine nucleotide-binding protein G(q) subunit alpha [K04634]
- CACNA1B (101351661): voltage-dependent N-type calcium channel subunit alpha-1B [K04849]
- CACNA1C (101360945): voltage-dependent L-type calcium channel subunit alpha-1C isoform X1 [K04850]
- CACNA1D (101357085): voltage-dependent L-type calcium channel subunit alpha-1D isoform X1 [K04851]
- CACNA1F (101340818): voltage-dependent L-type calcium channel subunit alpha-1F isoform X1 [K04853]
- CACNA1S (101343945): voltage-dependent L-type calcium channel subunit alpha-1S [K04857]
- ITPR1 (101346534): inositol 1,4,5-trisphosphate receptor type 1 [K04958]
- ITPR2 (101356404): inositol 1,4,5-trisphosphate receptor type 2 [K04959]
- ITPR3 (101354392): inositol 1,4,5-trisphosphate receptor type 3 [K04960]
- KCNJ3 (101354503): G protein-activated inward rectifier potassium channel 1 isoform X1 [K04997]
- KCNJ5 (101341082): G protein-activated inward rectifier potassium channel 4 [K04999]
- KCNJ6 (101359245): G protein-activated inward rectifier potassium channel 2 [K05000]
- KCNJ9 (101356093): G protein-activated inward rectifier potassium channel 3 [K05002]
- GABRA1 (101340427): gamma-aminobutyric acid receptor subunit alpha-1 [K05175]
- GABRA6 (101341047): gamma-aminobutyric acid receptor subunit alpha-6 [K05175]
- GABRA2 (101341127): gamma-aminobutyric acid receptor subunit alpha-2 isoform X2 [K05175]
- GABRA5 (101345696): gamma-aminobutyric acid receptor subunit alpha-5 [K05175]
- GABRA4 (101353118): gamma-aminobutyric acid receptor subunit alpha-4 isoform X1 [K05175]
- GABRA3 (101357014): gamma-aminobutyric acid receptor subunit alpha-3 [K05175]
- GABRB2 (101341299): gamma-aminobutyric acid receptor subunit beta-2 isoform X1 [K05181]
- GABRB3 (101345955): gamma-aminobutyric acid receptor subunit beta-3 isoform X1 [K05181]
- GABRB1 (101352857): gamma-aminobutyric acid receptor subunit beta-1 [K05181]
- GABRD (101350488): gamma-aminobutyric acid receptor subunit delta [K05184]
- GABRE (101358813): gamma-aminobutyric acid receptor subunit epsilon [K05185]
- GABRG1 (101340674): gamma-aminobutyric acid receptor subunit gamma-1 [K05186]
- GABRG3 (101345191): gamma-aminobutyric acid receptor subunit gamma-3 [K05186]
- GABRG2 (101361839): gamma-aminobutyric acid receptor subunit gamma-2 isoform X1 [K05186]
- GABRP (101356184): gamma-aminobutyric acid receptor subunit pi isoform X1 [K05189]
- GABRR2 (101349332): gamma-aminobutyric acid receptor subunit rho-2 [K05190]
- GABRR1 (101349588): gamma-aminobutyric acid receptor subunit rho-1 isoform X3 [K05190]
- GABRQ (101359083): gamma-aminobutyric acid receptor subunit theta [K05192]
- GRIA1 (101351830): glutamate receptor 1 isoform X1 [K05197]
- GRIA2 (101358855): glutamate receptor 2 isoform X1 [K05198]
- GRIA3 (101345464): glutamate receptor 3 isoform X1 [K05199]
- GRIA4 (101354195): glutamate receptor 4 [K05200]
- PLCB3 (101344242): 1-phosphatidylinositol 4,5-bisphosphate phosphodiesterase beta-3 [K05858; EC 3.1.4.11]
- PLCB2 (101349967): 1-phosphatidylinositol 4,5-bisphosphate phosphodiesterase beta-2 isoform X1 [K05858; EC 3.1.4.11]
- PLCB1 (101352296): 1-phosphatidylinositol 4,5-bisphosphate phosphodiesterase beta-1 isoform X1 [K05858; EC 3.1.4.11]
- PLCB4 (101361375): 1-phosphatidylinositol 4,5-bisphosphate phosphodiesterase beta-4 [K05858; EC 3.1.4.11]
- GNB3 (101355136): guanine nucleotide-binding protein G(I)/G(S)/G(T) subunit beta-3 [K07825]
- GNG2 (101352593): guanine nucleotide-binding protein G(I)/G(S)/G(O) subunit gamma-2 isoform X1 [K07826]
- ADCY1 (101354868): adenylate cyclase 1 [K08041; EC 4.6.1.1]
- ADCY2 (101360334): adenylate cyclase 2 [K08042; EC 4.6.1.1]
- ADCY3 (101349290): adenylate cyclase 3 [K08043; EC 4.6.1.1]
- ADCY4 (101350438): adenylate cyclase 4 [K08044; EC 4.6.1.1]
- ADCY5 (101346041): adenylate cyclase 5 [K08045; EC 4.6.1.1]
- ADCY6 (101349243): adenylate cyclase 6 [K08046; EC 4.6.1.1]
- ADCY7 (101341715): adenylate cyclase 7 [K08047; EC 4.6.1.1]
- ADCY8 (101350704): adenylate cyclase 8 [K08048; EC 4.6.1.1]
- ADCY9 (101344705): adenylate cyclase 9 [K08049; EC 4.6.1.1]
- NDUFB11 (101355955): NADH dehydrogenase [ubiquinone] 1 beta subcomplex subunit 11, mitochondrial [K11351]
- NDUFA12 (101343020): NADH dehydrogenase [ubiquinone] 1 alpha subcomplex subunit 12 isoform X1 [K11352]
- NDUFA13 (111822042): LOW QUALITY PROTEIN: NADH dehydrogenase [ubiquinone] 1 alpha subcomplex subunit 13 [K11353]
- PTGS2 (101345018): prostaglandin G/H synthase 2 [K11987; EC 1.14.99.1]
- SLC17A6 (101346023): vesicular glutamate transporter 2 [K12302]
- SLC17A7 (101351780): vesicular glutamate transporter 1 isoform X1 [K12302]
- SLC17A8 (101357956): vesicular glutamate transporter 3 isoform X3 [K12302]
- ABHD6 (101341187): abhydrolase domain-containing protein 6 [K13700; EC 3.1.1.23]
- DAGLB (101348695): sn1-specific diacylglycerol lipase beta isoform X1 [K13806; EC 3.1.1.116]
- NAPEPLD (101361415): N-acyl-phosphatidylethanolamine-hydrolysing phospholipase D [K13985; EC 3.1.4.54]
- SLC32A1 (101361059): vesicular inhibitory amino acid transporter [K15015]
- RIMS1 (101359991): regulating synaptic membrane exocytosis protein 1 isoform X1 [K15291]
- FAAH (101348749): fatty acid amide hydrolase [K15528; EC 3.5.1.99]
- PRKCB (101356454): classical protein kinase C beta type [K19662; EC 2.7.11.13]
- PRKCG (101351254): classical protein kinase C gamma type [K19663; EC 2.7.11.13]
